AGORA2 Massilibacterium senegalense DSM 100455: Glycerophospholipid metabolism
Organism: Massilibacterium senegalense DSM 100455
127 reactions and 15 genes.
Reactions are grouped by the subsystem they have in other AGORA2 strains.

reaction | equation | compartment | EC | gene rule | PMID
1-tetradecanoyl-sn-glycerol 3-phosphate O-acyltransferase (n-C14:0) | 1-tetradecanoyl-sn-glycerol 3-phosphate + Myristoyl-ACP (n-C14:0ACP) -> acyl carrier protein + 1,2-ditetradecanoyl-sn-glycerol 3-phosphate | cytoplasm | 2.3.1.51 | BN1372_RS07840 | -
CDP-diacylglycerol synthetase (n-C14:0) | CTP + H+ + 1,2-ditetradecanoyl-sn-glycerol 3-phosphate -> CDP-1,2-ditetradecanoylglycerol + Diphosphate | cytoplasm | 2.7.7.41 | BN1372_RS05720 | -
Phosphatidylglycerol synthase (n-C14:0) | CDP-1,2-ditetradecanoylglycerol + Glycerol 3-phosphate -> CMP + H+ + Phosphatidylglycerophosphate (ditetradecanoyl, n-C14:0) | cytoplasm | 2.7.8.5 | BN1372_RS05905 | -
Phosphatidylserine syntase (n-C14:0) | CDP-1,2-ditetradecanoylglycerol + L-serine -> CMP + H+ + phosphatidylserine (ditetradecanoyl, n-C14:0) | cytoplasm | 2.7.8.8 | BN1372_RS09200 | -
Phosphatidylserine decarboxylase (n-C14:0) | H+ + phosphatidylserine (ditetradecanoyl, n-C14:0) -> CO2 + phosphatidylethanolamine (ditetradecanoyl, n-C14:0) | cytoplasm | 4.1.1.65 | BN1372_RS09195 | -
1-octadec-7-enoyl-sn-glycerol 3-phosphate O-acyltransferase (n-C18:1) | 1-octadec-11-enoyl-sn-glycerol 3-phosphate + cis-octadec-11-enoyl-[acyl-carrier protein] (n-C18:1) -> acyl carrier protein + 1,2-dioctadec-11-enoyl-sn-glycerol 3-phosphate | cytoplasm | 2.3.1.51 | BN1372_RS07840 | -
CDP-diacylglycerol synthetase (n-C18:1) | CTP + H+ + 1,2-dioctadec-11-enoyl-sn-glycerol 3-phosphate -> CDP-1,2-dioctadec-11-enoylglycerol + Diphosphate | cytoplasm | 2.7.7.41 | BN1372_RS05720 | -
Phosphatidylglycerol synthase (n-C18:1) | CDP-1,2-dioctadec-11-enoylglycerol + Glycerol 3-phosphate -> CMP + H+ + Phosphatidylglycerophosphate (dioctadec-11-enoyl, n-C18:1) | cytoplasm | 2.7.8.5 | BN1372_RS05905 | -
Phosphatidylserine syntase (n-C18:1) | CDP-1,2-dioctadec-11-enoylglycerol + L-serine -> CMP + H+ + phosphatidylserine (dioctadec-11-enoyl, n-C18:1) | cytoplasm | 2.7.8.8 | BN1372_RS09200 | -
Phosphatidylserine decarboxylase (n-C18:1) | H+ + phosphatidylserine (dioctadec-11-enoyl, n-C18:1) -> CO2 + phosphatidylethanolamine (dioctadec-11-enoyl, n-C18:1) | cytoplasm | 4.1.1.65 | BN1372_RS09195 | -
6-carboxyhexanoate-CoA ligase | ATP + CoA + Pimelate -> AMP + Pimeloyl-CoA + Diphosphate | cytoplasm | 6.2.1.14 | BN1372_RS03840 | -
diacylglycerol kinase (n-C12:0) | 1,2-Diacyl-sn-glycerol (didodecanoyl, n-C12:0) + ATP -> ADP + H+ + 1,2-didodecanoyl-sn-glycerol 3-phosphate | cytoplasm | 2.7.1.107 | BN1372_RS08910 | -
CDP-diacylglycerol synthetase (n-C12:0) | CTP + H+ + 1,2-didodecanoyl-sn-glycerol 3-phosphate -> CDP-1,2-didodecanoylglycerol + Diphosphate | cytoplasm | 2.7.7.41 | BN1372_RS05720 | -
Phosphatidylglycerol synthase (n-C12:0) | CDP-1,2-didodecanoylglycerol + Glycerol 3-phosphate -> CMP + H+ + Phosphatidylglycerophosphate (didodecanoyl, n-C12:0) | cytoplasm | 2.7.8.5 | BN1372_RS05905 | -
Phosphatidylserine syntase (n-C12:0) | CDP-1,2-didodecanoylglycerol + L-serine -> CMP + H+ + phosphatidylserine (didodecanoyl, n-C12:0) | cytoplasm | 2.7.8.8 | BN1372_RS09200 | -
Phosphatidylserine decarboxylase (n-C12:0) | H+ + phosphatidylserine (didodecanoyl, n-C12:0) -> CO2 + phosphatidylethanolamine (didodecanoyl, n-C12:0) | cytoplasm | 4.1.1.65 | BN1372_RS09195 | -
diacylglycerol kinase (n-C14:0) | 1,2-Diacyl-sn-glycerol (ditetradecanoyl, n-C14:0) + ATP -> ADP + H+ + 1,2-ditetradecanoyl-sn-glycerol 3-phosphate | cytoplasm | 2.7.1.107 | BN1372_RS08910 | -
diacylglycerol kinase (n-C14:1) | 1,2-Diacyl-sn-glycerol (ditetradec-7-enoyl, n-C14:1) + ATP -> ADP + H+ + 1,2-ditetradec-7-enoyl-sn-glycerol 3-phosphate | cytoplasm | 2.7.1.107 | BN1372_RS08910 | -
CDP-diacylglycerol synthetase (n-C14:1) | CTP + H+ + 1,2-ditetradec-7-enoyl-sn-glycerol 3-phosphate -> CDP-1,2-ditetradec-7-enoylglycerol + Diphosphate | cytoplasm | 2.7.7.41 | BN1372_RS05720 | -
Phosphatidylglycerol synthase (n-C14:1) | CDP-1,2-ditetradec-7-enoylglycerol + Glycerol 3-phosphate -> CMP + H+ + Phosphatidylglycerophosphate (ditetradec-7-enoyl, n-C14:1) | cytoplasm | 2.7.8.5 | BN1372_RS05905 | -
Phosphatidylserine syntase (n-C14:1) | CDP-1,2-ditetradec-7-enoylglycerol + L-serine -> CMP + H+ + phosphatidylserine (ditetradec-7-enoyl, n-C14:1) | cytoplasm | 2.7.8.8 | BN1372_RS09200 | -
Phosphatidylserine decarboxylase (n-C14:1) | H+ + phosphatidylserine (ditetradec-7-enoyl, n-C14:1) -> CO2 + phosphatidylethanolamine (ditetradec-7-enoyl, n-C14:1) | cytoplasm | 4.1.1.65 | BN1372_RS09195 | -
diacylglycerol kinase (n-C16:0) | 1,2-Diacyl-sn-glycerol (dihexadecanoyl, n-C16:0) + ATP -> ADP + H+ + 1,2-dihexadecanoyl-sn-glycerol 3-phosphate | cytoplasm | 2.7.1.107 | BN1372_RS08910 | -
CDP-diacylglycerol synthetase (n-C16:0) | CTP + H+ + 1,2-dihexadecanoyl-sn-glycerol 3-phosphate -> CDP-1,2-dihexadecanoylglycerol + Diphosphate | cytoplasm | 2.7.7.41 | BN1372_RS05720 | -
Phosphatidylglycerol synthase (n-C16:0) | CDP-1,2-dihexadecanoylglycerol + Glycerol 3-phosphate -> CMP + H+ + Phosphatidylglycerophosphate (dihexadecanoyl, n-C16:0) | cytoplasm | 2.7.8.5 | BN1372_RS05905 | -
Phosphatidylserine syntase (n-C16:0) | CDP-1,2-dihexadecanoylglycerol + L-serine -> CMP + H+ + phosphatidylserine (dihexadecanoyl, n-C16:0) | cytoplasm | 2.7.8.8 | BN1372_RS09200 | -
Phosphatidylserine decarboxylase (n-C16:0) | H+ + phosphatidylserine (dihexadecanoyl, n-C16:0) -> CO2 + phosphatidylethanolamine (dihexadecanoyl, n-C16:0) | cytoplasm | 4.1.1.65 | BN1372_RS09195 | -
diacylglycerol kinase (n-C16:1) | 1,2-Diacyl-sn-glycerol (dihexadec-9-enoyl, n-C16:1) + ATP -> ADP + H+ + 1,2-dihexadec-9-enoyl-sn-glycerol 3-phosphate | cytoplasm | 2.7.1.107 | BN1372_RS08910 | -
CDP-diacylglycerol synthetase (n-C16:1) | CTP + H+ + 1,2-dihexadec-9-enoyl-sn-glycerol 3-phosphate -> CDP-1,2-dihexadec-9-enoylglycerol + Diphosphate | cytoplasm | 2.7.7.41 | BN1372_RS05720 | -
Phosphatidylglycerol synthase (n-C16:1) | CDP-1,2-dihexadec-9-enoylglycerol + Glycerol 3-phosphate -> CMP + H+ + Phosphatidylglycerophosphate (dihexadec-9-enoyl, n-C16:1) | cytoplasm | 2.7.8.5 | BN1372_RS05905 | -
Phosphatidylserine syntase (n-C16:1) | CDP-1,2-dihexadec-9-enoylglycerol + L-serine -> CMP + H+ + phosphatidylserine (dihexadec-9-enoyl, n-C16:1) | cytoplasm | 2.7.8.8 | BN1372_RS09200 | -
Phosphatidylserine decarboxylase (n-C16:1) | H+ + phosphatidylserine (dihexadec-9-enoyl, n-C16:1) -> CO2 + phosphatidylethanolamine (dihexadec-9enoyl, n-C16:1) | cytoplasm | 4.1.1.65 | BN1372_RS09195 | -
diacylglycerol kinase (n-C18:0) | 1,2-Diacyl-sn-glycerol (dioctadecanoyl, n-C18:0) + ATP -> ADP + H+ + 1,2-dioctadecanoyl-sn-glycerol 3-phosphate | cytoplasm | 2.7.1.107 | BN1372_RS08910 | -
CDP-diacylglycerol synthetase (n-C18:0) | CTP + H+ + 1,2-dioctadecanoyl-sn-glycerol 3-phosphate -> CDP-1,2-dioctadecanoylglycerol + Diphosphate | cytoplasm | 2.7.7.41 | BN1372_RS05720 | -
Phosphatidylglycerol synthase (n-C18:0) | CDP-1,2-dioctadecanoylglycerol + Glycerol 3-phosphate -> CMP + H+ + Phosphatidylglycerophosphate (dioctadecanoyl, n-C18:0) | cytoplasm | 2.7.8.5 | BN1372_RS05905 | -
phosphatidylglycerol phosphate phosphatase (n-C18:0) | H2O + Phosphatidylglycerophosphate (dioctadecanoyl, n-C18:0) -> Phosphatidylglycerol (dioctadecanoyl, n-C18:0) + phosphate | cytoplasm | 3.1.3.27 | - | -
stearoyl-cardiolipin synthase | 2 Phosphatidylglycerol (dioctadecanoyl, n-C18:0) <-> cardiolipin (tetraoctadecanoyl, n-C18:0) + Glycerol | cytoplasm | 2.7.8.- | - | -
Glycerol Kinase | ATP + Glycerol -> ADP + Glycerol 3-phosphate + H+ | cytoplasm | 2.7.1.30 | BN1372_RS03505 | -
glycerol-3-phosphate acyltransferase (C12:0) | Dodecanoyl-ACP (n-C12:0ACP) + Glycerol 3-phosphate -> 1-acyl-sn-glycerol 3-phosphate(2-) + acyl carrier protein | cytoplasm | 2.3.1.15 | BN1372_RS05380 | -
Lysophospholipase L1 (2-acylglycerophosphotidate, n-C12:0) | 1-acyl-sn-glycerol 3-phosphate(2-) + H2O -> laurate + Glycerol 3-phosphate + H+ | cytoplasm | 3.1.1.5 | BN1372_RS10715 or BN1372_RS04655 | -
glycerol-3-phosphate acyltransferase (C14:1) | Glycerol 3-phosphate + cis-tetradec-7-enoyl-[acyl-carrier protein] (n-C14:1) -> 1-tetradec-7-enoyl-sn-glycerol 3-phosphate + acyl carrier protein | cytoplasm | 2.3.1.15 | BN1372_RS05380 | -
Lysophospholipase L1 (2-acylglycerophosphotidate, n-C14:1) | 1-tetradec-7-enoyl-sn-glycerol 3-phosphate + H2O -> Glycerol 3-phosphate + H+ + tetradecenoate (n-C14:1) | cytoplasm | 3.1.1.5 | BN1372_RS10715 or BN1372_RS04655 | -
glycerol-3-phosphate acyltransferase (C16:0) | Glycerol 3-phosphate + Palmitoyl-ACP (n-C16:0ACP) -> 1-hexadecanoyl-sn-glycerol 3-phosphate + acyl carrier protein | cytoplasm | 2.3.1.15 | BN1372_RS05380 | -
Lysophospholipase L1 (2-acylglycerophosphotidate, n-C16:0) | 1-hexadecanoyl-sn-glycerol 3-phosphate + H2O -> Glycerol 3-phosphate + H+ + Hexadecanoate (n-C16:0) | cytoplasm | 3.1.1.5 | BN1372_RS10715 or BN1372_RS04655 | -
Glycerol-3-Phosphate Dehydrogenase (NAD) | Glycerol 3-phosphate + NAD+ <-> Dihydroxyacetone phosphate + H+ + NADH | cytoplasm | 1.1.1.94 | BN1372_RS07815 | -
glycerol-3-phosphate dehydrogenase (NADP) | Glycerol 3-phosphate + NADP+ -> Dihydroxyacetone phosphate + H+ + NADPH | cytoplasm | 1.1.1.94 | BN1372_RS07815 | -
glycerol-3-phosphate dehydrogenase (ubiquinone-8) | Glycerol 3-phosphate + Ubiquinone-8 -> Dihydroxyacetone phosphate + Ubiquinol-8 | cytoplasm | 1.1.99.5 | BN1372_RS03510 | -
glycerol-3-phosphate dehydrogenase (menaquinone-8) | Glycerol 3-phosphate + Menaquinone 8 -> Dihydroxyacetone phosphate + Menaquinol 8 | cytoplasm | 1.1.99.5 | BN1372_RS03510 | -
glycerol-3-phosphate dehydrogenase (demethylmenaquinone-8) | 2-Demethylmenaquinone 8 + Glycerol 3-phosphate -> 2-Demethylmenaquinol 8 + Dihydroxyacetone phosphate | cytoplasm | 1.1.99.5 | BN1372_RS03510 | -
glycerol 3 phosphate dehydrogenase FAD irreversible | FAD + Glycerol 3-phosphate -> Dihydroxyacetone phosphate + FADH2 | cytoplasm | - | BN1372_RS03510 | -
anteisopentadecanoyl-CDPdiacylglycerolsn-glycerol-3-phosphate 3-phosphatidyltransferase | CDP-1,2-dianteisopentadecanoylglycerol (12-methyl-tetradecanoyl, anteiso-C15) + Glycerol 3-phosphate -> CMP + H+ + Phosphatidylglycerophosphate (12-methyl-tetradecanoyl, anteiso-C15) | cytoplasm | 2.7.8.5 | BN1372_RS05905 | -
anteisoheptadecanoyl-CDPdiacylglycerolsn-glycerol-3-phosphate 3-phosphatidyltransferase | CDP-1,2-dianteisoheptadecanoylglycerol (14-methyl-hexadecanoyl, anteiso-C17) + Glycerol 3-phosphate -> CMP + H+ + Phosphatidylglycerophosphate (14-methyl-hexadecanoyl, anteiso-C17) | cytoplasm | 2.7.8.5 | BN1372_RS05905 | -
isotetradecanoyl-CDPdiacylglycerolsn-glycerol-3-phosphate 3-phosphatidyltransferase | CDP-1,2-diisotetradecanoylglycerol (12-methyl-tridecanoyl, iso-C14) + Glycerol 3-phosphate -> CMP + H+ + Phosphatidylglycerophosphate (12-methyltridecanoyl, iso-C14) | cytoplasm | 2.7.8.5 | BN1372_RS05905 | -
isopentadecanoyl-CDPdiacylglycerolsn-glycerol-3-phosphate 3-phosphatidyltransferase | CDP-1,2-diisopentadecanoylglycerol (13-methyl-tetradecanoyl, iso-C15) + Glycerol 3-phosphate -> CMP + H+ + Phosphatidylglycerophosphate (13-methyltetradecanoyl, iso-C15) | cytoplasm | 2.7.8.5 | BN1372_RS05905 | -
isohexadecanoyl-CDPdiacylglycerolsn-glycerol-3-phosphate 3-phosphatidyltransferase | CDP-1,2-diisohexadecanoylglycerol (14-methyl-pentadecanoyl, iso-C16) + Glycerol 3-phosphate -> CMP + H+ + Phosphatidylglycerophosphate (14-methylpentadecanoyl, iso-C16) | cytoplasm | 2.7.8.5 | BN1372_RS05905 | -
isoheptadecanoyl-CDPdiacylglycerolsn-glycerol-3-phosphate 3-phosphatidyltransferase | CDP-1,2-diisoheptadecanoylglycerol (15-methyl-hexadecanoyl, iso-C17) + Glycerol 3-phosphate -> CMP + H+ + Phosphatidylglycerophosphate (15-methyl-hexadecanoyl, iso-C17) | cytoplasm | 2.7.8.5 | BN1372_RS05905 | -
Phosphatidylserine syntase (n-C18:0) | CDP-1,2-dioctadecanoylglycerol + L-serine -> CMP + H+ + phosphatidylserine (dioctadecanoyl, n-C18:0) | cytoplasm | 2.7.8.8 | BN1372_RS09200 | -
Phosphatidylserine decarboxylase (n-C18:0) | H+ + phosphatidylserine (dioctadecanoyl, n-C18:0) -> CO2 + phosphatidylethanolamine (dioctadecanoyl, n-C18:0) | cytoplasm | 4.1.1.65 | BN1372_RS09195 | -
diacylglycerol kinase (n-C18:1) | 1,2-Diacyl-sn-glycerol (dioctadec-11-enoyl, n-C18:1) + ATP -> ADP + H+ + 1,2-dioctadec-11-enoyl-sn-glycerol 3-phosphate | cytoplasm | 2.7.1.107 | BN1372_RS08910 | -
Glycerophosphodiester Phosphodiesterase (Glycerophosphocholine) | sn-Glycero-3-phosphocholine + H2O -> Choline + Glycerol 3-phosphate + H+ | cytoplasm | 3.1.4.2, 3.1.4.46 | BN1372_RS08255 | -
Glycerophosphodiester phosphodiesterase (Glycerophosphoserine) | Glycerophosphoserine + H2O -> Glycerol 3-phosphate + H+ + L-serine | cytoplasm | 3.1.4.46 | BN1372_RS08255 | -
anteisopentadecanoyl-CDPdiacylglycerol-serine O-phosphatidyltransferase | CDP-1,2-dianteisopentadecanoylglycerol (12-methyl-tetradecanoyl, anteiso-C15) + L-serine -> CMP + H+ + Phosphatidylserine (12-methyl-tetradecanoyl, anteiso-C15) | cytoplasm | 2.7.8.8 | BN1372_RS09200 | -
anteisopentadecanoyl-phosphatidylserine decarboxylase | H+ + Phosphatidylserine (12-methyl-tetradecanoyl, anteiso-C15) -> CO2 + Phosphatidylethanolamine (12-methyl-tetradecanoyl, anteiso-C15) | cytoplasm | 4.1.1.65 | BN1372_RS09195 | -
anteisoheptadecanoyl-CDPdiacylglycerol-serine O-phosphatidyltransferase | CDP-1,2-dianteisoheptadecanoylglycerol (14-methyl-hexadecanoyl, anteiso-C17) + L-serine -> CMP + H+ + Phosphatidylserine (14-methyl-hexadecanoyl, anteiso-C17) | cytoplasm | 2.7.8.8 | BN1372_RS09200 | -
anteisoheptadecanoyl-phosphatidylserine decarboxylase | H+ + Phosphatidylserine (14-methyl-hexadecanoyl, anteiso-C17) -> CO2 + Phosphatidylethanolamine (14-methyl-hexadecanoyl, anteiso-C17) | cytoplasm | 4.1.1.65 | BN1372_RS09195 | -
isotetradecanoyl-CDPdiacylglycerol-serine O-phosphatidyltransferase | CDP-1,2-diisotetradecanoylglycerol (12-methyl-tridecanoyl, iso-C14) + L-serine -> CMP + H+ + Phosphatidylserine (12-methyl-tridecanoyl, iso-C14) | cytoplasm | 2.7.8.8 | BN1372_RS09200 | -
isotetradecanoyl-phosphatidylserine decarboxylase | H+ + Phosphatidylserine (12-methyl-tridecanoyl, iso-C14) -> CO2 + Phosphatidylethanolamine (12-methyl-tridecanoyl, iso-C14) | cytoplasm | 4.1.1.65 | BN1372_RS09195 | -
isopentadecanoyl-CDPdiacylglycerol-serine O-phosphatidyltransferase | CDP-1,2-diisopentadecanoylglycerol (13-methyl-tetradecanoyl, iso-C15) + L-serine -> CMP + H+ + Phosphatidylserine (13-methyl-tetradecanoyl, iso-C15) | cytoplasm | 2.7.8.8 | BN1372_RS09200 | -
isopentadecanoyl-phosphatidylserine decarboxylase | H+ + Phosphatidylserine (13-methyl-tetradecanoyl, iso-C15) -> CO2 + Phosphatidylethanolamine (13-methyl-tetradecanoyl, iso-C15) | cytoplasm | 4.1.1.65 | BN1372_RS09195 | -
isohexadecanoyl-CDPdiacylglycerol-serine O-phosphatidyltransferase | CDP-1,2-diisohexadecanoylglycerol (14-methyl-pentadecanoyl, iso-C16) + L-serine -> CMP + H+ + Phosphatidylserine (14-methyl-pentadecanoyl, iso-C16) | cytoplasm | 2.7.8.8 | BN1372_RS09200 | -
isohexadecanoyl-phosphatidylserine decarboxylase | H+ + Phosphatidylserine (14-methyl-pentadecanoyl, iso-C16) -> CO2 + Phosphatidylethanolamine (14-methyl-pentadecanoyl, iso-C16) | cytoplasm | 4.1.1.65 | BN1372_RS09195 | -
isoheptadecanoyl-CDPdiacylglycerol-serine O-phosphatidyltransferase | CDP-1,2-diisoheptadecanoylglycerol (15-methyl-hexadecanoyl, iso-C17) + L-serine -> CMP + H+ + Phosphatidylserine (15-methyl-hexadecanoyl, iso-C17) | cytoplasm | 2.7.8.8 | BN1372_RS09200 | -
isoheptadecanoyl-phosphatidylserine decarboxylase | H+ + Phosphatidylserine (15-methyl-hexadecanoyl, iso-C17) -> CO2 + Phosphatidylethanolamine (15-methyl-hexadecanoyl, iso-C17) | cytoplasm | 4.1.1.65 | BN1372_RS09195 | -
anteisoheptadecanoyl-Diacylglycerol kinase | 1,2-Dianteisoheptadecanoyl-sn-glycerol + ATP -> ADP + H+ + 1,2-dianteisoheptadecanoyl-sn-glycerol 3-phosphate (14-methyl-hexadecanoyl, anteiso-C17) | cytoplasm | 2.7.1.107 | BN1372_RS08910 | -
anteisoheptadecanoyl-phosphatidate cytidylyltransferase | CTP + H+ + 1,2-dianteisoheptadecanoyl-sn-glycerol 3-phosphate (14-methyl-hexadecanoyl, anteiso-C17) -> CDP-1,2-dianteisoheptadecanoylglycerol (14-methyl-hexadecanoyl, anteiso-C17) + Diphosphate | cytoplasm | 2.7.7.41 | BN1372_RS05720 | -
anteisopentadecanoyl-Diacylglycerol kinase | 1,2-Dianteisopentadecanoyl-sn-glycerol + ATP -> ADP + H+ + 1,2-dianteisopentadecanoyl-sn-glycerol 3-phosphate (12-methyl-tetradecanoyl, anteiso-C15) | cytoplasm | 2.7.1.107 | BN1372_RS08910 | -
anteisopentadecanoyl-phosphatidate cytidylyltransferase | CTP + H+ + 1,2-dianteisopentadecanoyl-sn-glycerol 3-phosphate (12-methyl-tetradecanoyl, anteiso-C15) -> CDP-1,2-dianteisopentadecanoylglycerol (12-methyl-tetradecanoyl, anteiso-C15) + Diphosphate | cytoplasm | 2.7.7.41 | BN1372_RS05720 | -
isoheptadecanoyl-Diacylglycerol kinase | 1,2-Diisoheptadecanoyl-sn-glycerol + ATP -> ADP + H+ + 1,2-diisoheptadecanoyl-sn-glycerol 3-phosphate (15-methyl-hexadecanoyl, iso-C17) | cytoplasm | 2.7.1.107 | BN1372_RS08910 | -
isoheptadecanoyl-phosphatidate cytidylyltransferase | CTP + H+ + 1,2-diisoheptadecanoyl-sn-glycerol 3-phosphate (15-methyl-hexadecanoyl, iso-C17) -> CDP-1,2-diisoheptadecanoylglycerol (15-methyl-hexadecanoyl, iso-C17) + Diphosphate | cytoplasm | 2.7.7.41 | BN1372_RS05720 | -
isohexadecanoyl-Diacylglycerol kinase | 1,2-Diisohexadecanoyl-sn-glycerol + ATP -> ADP + H+ + 1,2-diisohexadecanoyl-sn-glycerol 3-phosphate (14-methyl-pentadecanoyl, iso-C16) | cytoplasm | 2.7.1.107 | BN1372_RS08910 | -
isohexadecanoyl-phosphatidate cytidylyltransferase | CTP + H+ + 1,2-diisohexadecanoyl-sn-glycerol 3-phosphate (14-methyl-pentadecanoyl, iso-C16) -> CDP-1,2-diisohexadecanoylglycerol (14-methyl-pentadecanoyl, iso-C16) + Diphosphate | cytoplasm | 2.7.7.41 | BN1372_RS05720 | -
isopentadecanoyl-Diacylglycerol kinase | 1,2-Diisopentadecanoyl-sn-glycerol + ATP -> ADP + H+ + 1,2-diisopentadecanoyl-sn-glycerol 3-phosphate (13-methyl-tetradecanoyl, iso-C15) | cytoplasm | 2.7.1.107 | BN1372_RS08910 | -
isopentadecanoyl-phosphatidate cytidylyltransferase | CTP + H+ + 1,2-diisopentadecanoyl-sn-glycerol 3-phosphate (13-methyl-tetradecanoyl, iso-C15) -> CDP-1,2-diisopentadecanoylglycerol (13-methyl-tetradecanoyl, iso-C15) + Diphosphate | cytoplasm | 2.7.7.41 | BN1372_RS05720 | -
isotetradecanoyl-Diacylglycerol kinase | 1,2-Diisotetradecanoyl-sn-glycerol + ATP -> ADP + H+ + 1,2-diisotetradecanoyl-sn-glycerol 3-phosphate (12-methyl-tridecanoyl, iso-C14) | cytoplasm | 2.7.1.107 | BN1372_RS08910 | -
isotetradecanoyl-phosphatidate cytidylyltransferase | CTP + H+ + 1,2-diisotetradecanoyl-sn-glycerol 3-phosphate (12-methyl-tridecanoyl, iso-C14) -> CDP-1,2-diisotetradecanoylglycerol (12-methyl-tridecanoyl, iso-C14) + Diphosphate | cytoplasm | 2.7.7.41 | BN1372_RS05720 | -
Lysophospholipase L1 (2-acylglycerophosphotidate, n-C14:0) | 1-tetradecanoyl-sn-glycerol 3-phosphate + H2O -> Glycerol 3-phosphate + H+ + tetradecanoate (n-C14:0) | cytoplasm | 3.1.1.5 | BN1372_RS04655 or BN1372_RS10715 | -
Lysophospholipase L1 (2-acylglycerophosphotidate, n-C16:1) | 1-hexadec-9-enoyl-sn-glycerol 3-phosphate + H2O -> Glycerol 3-phosphate + H+ + Hexadecenoate (n-C16:1) | cytoplasm | 3.1.1.5 | BN1372_RS04655 or BN1372_RS10715 | -
Lysophospholipase L1 (2-acylglycerophosphotidate, n-C18:0) | 1-octadecanoyl-sn-glycerol 3-phosphate + H2O -> Glycerol 3-phosphate + H+ + octadecanoate (n-C18:0) | cytoplasm | 3.1.1.5 | BN1372_RS04655 or BN1372_RS10715 | -
Lysophospholipase L1 (2-acylglycerophosphotidate, n-C18:1) | 1-octadec-11-enoyl-sn-glycerol 3-phosphate + H2O -> Glycerol 3-phosphate + H+ + octadecenoate (n-C18:1) | cytoplasm | 3.1.1.5 | BN1372_RS04655 or BN1372_RS10715 | -
Lysophospholipase L1 (2-acylglycerophosphoethanolamine, n-C12:0) | 1-Acyl-sn-glycero-3-phosphoethanolamine (n-C12:0) + H2O -> laurate + sn-Glycero-3-phosphoethanolamine + H+ | cytoplasm | 3.1.1.5 | BN1372_RS04655 or BN1372_RS10715 | -
Glycerophosphodiester phosphodiesterase (Glycerophosphoethanolamine) | sn-Glycero-3-phosphoethanolamine + H2O -> Ethanolamine + Glycerol 3-phosphate + H+ | cytoplasm | 3.1.4.46 | BN1372_RS08255 | -
Lysophospholipase L1 (2-acylglycerophosphoethanolamine, n-C14:0) | 1-Acyl-sn-glycero-3-phosphoethanolamine (n-C14:0) + H2O -> sn-Glycero-3-phosphoethanolamine + H+ + tetradecanoate (n-C14:0) | cytoplasm | 3.1.1.5 | BN1372_RS04655 or BN1372_RS10715 | -
Lysophospholipase L1 (2-acylglycerophosphoethanolamine, n-C14:1) | 1-Acyl-sn-glycero-3-phosphoethanolamine (n-C14:1) + H2O -> sn-Glycero-3-phosphoethanolamine + H+ + tetradecenoate (n-C14:1) | cytoplasm | 3.1.1.5 | BN1372_RS04655 or BN1372_RS10715 | -
Lysophospholipase L1 (2-acylglycerophosphoethanolamine, n-C16:0) | 1-Acyl-sn-glycero-3-phosphoethanolamine (n-C16:0) + H2O -> sn-Glycero-3-phosphoethanolamine + H+ + Hexadecanoate (n-C16:0) | cytoplasm | 3.1.1.5 | BN1372_RS10715 or BN1372_RS04655 | -
Lysophospholipase L1 (2-acylglycerophosphoethanolamine, n-C16:1) | 1-Acyl-sn-glycero-3-phosphoethanolamine (n-C16:1) + H2O -> sn-Glycero-3-phosphoethanolamine + H+ + Hexadecenoate (n-C16:1) | cytoplasm | 3.1.1.5 | BN1372_RS10715 or BN1372_RS04655 | -
Lysophospholipase L1 (2-acylglycerophosphoethanolamine, n-C18:0) | 1-Acyl-sn-glycero-3-phosphoethanolamine (n-C18:0) + H2O -> sn-Glycero-3-phosphoethanolamine + H+ + octadecanoate (n-C18:0) | cytoplasm | 3.1.1.5 | BN1372_RS10715 or BN1372_RS04655 | -
Lysophospholipase L1 (2-acylglycerophosphoethanolamine, n-C18:1) | 1-Acyl-sn-glycero-3-phosphoethanolamine (n-C18:1) + H2O -> sn-Glycero-3-phosphoethanolamine + H+ + octadecenoate (n-C18:1) | cytoplasm | 3.1.1.5 | BN1372_RS04655 or BN1372_RS10715 | -
Lysophospholipase L1 (2-acylglycerophosphoglycerol, n-C12:0) | 1-Acyl-sn-glycero-3-phosphoglycerol (n-C12:0) + H2O -> laurate + Glycerophosphoglycerol + H+ | cytoplasm | 3.1.1.5 | BN1372_RS04655 or BN1372_RS10715 | -
Glycerophosphodiester phosphodiesterase (Glycerophosphoglycerol) | Glycerophosphoglycerol + H2O -> Glycerol 3-phosphate + Glycerol + H+ | cytoplasm | 3.1.4.46 | BN1372_RS08255 | -
Lysophospholipase L1 (2-acylglycerophosphoglycerol, n-C14:0) | 1-Acyl-sn-glycero-3-phosphoglycerol (n-C14:0) + H2O -> Glycerophosphoglycerol + H+ + tetradecanoate (n-C14:0) | cytoplasm | 3.1.1.5 | BN1372_RS04655 or BN1372_RS10715 | -
Lysophospholipase L1 (2-acylglycerophosphoglycerol, n-C14:1) | 1-Acyl-sn-glycero-3-phosphoglycerol (n-C14:1) + H2O -> Glycerophosphoglycerol + H+ + tetradecenoate (n-C14:1) | cytoplasm | 3.1.1.5 | BN1372_RS10715 or BN1372_RS04655 | -
Lysophospholipase L1 (2-acylglycerophosphoglycerol, n-C16:0) | 1-Acyl-sn-glycero-3-phosphoglycerol (n-C16:0) + H2O -> Glycerophosphoglycerol + H+ + Hexadecanoate (n-C16:0) | cytoplasm | 3.1.1.5 | BN1372_RS10715 or BN1372_RS04655 | -
Lysophospholipase L1 (2-acylglycerophosphoglycerol, n-C16:1) | 1-Acyl-sn-glycero-3-phosphoglycerol (n-C16:1) + H2O -> Glycerophosphoglycerol + H+ + Hexadecenoate (n-C16:1) | cytoplasm | 3.1.1.5 | BN1372_RS04655 or BN1372_RS10715 | -
Lysophospholipase L1 (2-acylglycerophosphoglycerol, n-C18:0) | 1-Acyl-sn-glycero-3-phosphoglycerol (n-C18:0) + H2O -> Glycerophosphoglycerol + H+ + octadecanoate (n-C18:0) | cytoplasm | 3.1.1.5 | BN1372_RS04655 or BN1372_RS10715 | -
Lysophospholipase L1 (2-acylglycerophosphoglycerol, n-C18:1) | 1-Acyl-sn-glycero-3-phosphoglycerol (n-C18:1) + H2O -> Glycerophosphoglycerol + H+ + octadecenoate (n-C18:1) | cytoplasm | 3.1.1.5 | BN1372_RS10715 or BN1372_RS04655 | -
Lysophospholipase L2 (2-acylglycerophosphotidate, n-C12:0) | 2-dodecanoyl-sn-glycerol 3-phosphate + H2O -> laurate + Glycerol 3-phosphate + 2 H+ | cytoplasm | 3.1.1.5 | BN1372_RS04655 or BN1372_RS10715 | -
Lysophospholipase L2 (2-acylglycerophosphotidate, n-C14:0) | 2-tetradecanoyl-sn-glycerol 3-phosphate + H2O -> Glycerol 3-phosphate + 2 H+ + tetradecanoate (n-C14:0) | cytoplasm | 3.1.1.5 | BN1372_RS10715 or BN1372_RS04655 | -
Lysophospholipase L2 (2-acylglycerophosphotidate, n-C14:1) | 2-tetradec-7-enoyl-sn-glycerol 3-phosphate + H2O -> Glycerol 3-phosphate + 2 H+ + tetradecenoate (n-C14:1) | cytoplasm | 3.1.1.5 | BN1372_RS04655 or BN1372_RS10715 | -
Lysophospholipase L2 (2-acylglycerophosphotidate, n-C16:0) | 2-hexadecanoyl-sn-glycerol 3-phosphate + H2O -> Glycerol 3-phosphate + 2 H+ + Hexadecanoate (n-C16:0) | cytoplasm | 3.1.1.5 | BN1372_RS04655 or BN1372_RS10715 | -
Lysophospholipase L2 (2-acylglycerophosphotidate, n-C16:1) | 2-hexadec-9-enoyl-sn-glycerol 3-phosphate + H2O -> Glycerol 3-phosphate + 2 H+ + Hexadecenoate (n-C16:1) | cytoplasm | 3.1.1.5 | BN1372_RS10715 or BN1372_RS04655 | -
Lysophospholipase L2 (2-acylglycerophosphotidate, n-C18:0) | 2-octadecanoyl-sn-glycerol 3-phosphate + H2O -> Glycerol 3-phosphate + 2 H+ + octadecanoate (n-C18:0) | cytoplasm | 3.1.1.5 | BN1372_RS04655 or BN1372_RS10715 | -
Lysophospholipase L2 (2-acylglycerophosphotidate, n-C18:1) | 2-octadec-11-enoyl-sn-glycerol 3-phosphate + H2O -> Glycerol 3-phosphate + 2 H+ + octadecenoate (n-C18:1) | cytoplasm | 3.1.1.5 | BN1372_RS04655 or BN1372_RS10715 | -
Lysophospholipase L2 (2-acylglycerophosphoethanolamine, n-C12:0) | 2-Acyl-sn-glycero-3-phosphoethanolamine (n-C12:0) + H2O -> laurate + sn-Glycero-3-phosphoethanolamine + H+ | cytoplasm | 3.1.1.5 | BN1372_RS04655 or BN1372_RS10715 | -
Lysophospholipase L2 (2-acylglycerophosphoethanolamine, n-C14:0) | 2-Acyl-sn-glycero-3-phosphoethanolamine (n-C14:0) + H2O -> sn-Glycero-3-phosphoethanolamine + H+ + tetradecanoate (n-C14:0) | cytoplasm | 3.1.1.5 | BN1372_RS04655 or BN1372_RS10715 | -
Lysophospholipase L2 (2-acylglycerophosphoethanolamine, n-C14:1) | 2-Acyl-sn-glycero-3-phosphoethanolamine (n-C14:1) + H2O -> sn-Glycero-3-phosphoethanolamine + H+ + tetradecenoate (n-C14:1) | cytoplasm | 3.1.1.5 | BN1372_RS04655 or BN1372_RS10715 | -
Lysophospholipase L2 (2-acylglycerophosphoethanolamine, n-C16:0) | 2-Acyl-sn-glycero-3-phosphoethanolamine (n-C16:0) + H2O -> sn-Glycero-3-phosphoethanolamine + H+ + Hexadecanoate (n-C16:0) | cytoplasm | 3.1.1.5 | BN1372_RS04655 or BN1372_RS10715 | -
Lysophospholipase L2 (2-acylglycerophosphoethanolamine, n-C16:1) | 2-Acyl-sn-glycero-3-phosphoethanolamine (n-C16:1) + H2O -> sn-Glycero-3-phosphoethanolamine + H+ + Hexadecenoate (n-C16:1) | cytoplasm | 3.1.1.5 | BN1372_RS04655 or BN1372_RS10715 | -
Lysophospholipase L2 (2-acylglycerophosphoethanolamine, n-C18:0) | 2-Acyl-sn-glycero-3-phosphoethanolamine (n-C18:0) + H2O -> sn-Glycero-3-phosphoethanolamine + H+ + octadecanoate (n-C18:0) | cytoplasm | 3.1.1.5 | BN1372_RS04655 or BN1372_RS10715 | -
Lysophospholipase L2 (2-acylglycerophosphoethanolamine, n-C18:1) | 2-Acyl-sn-glycero-3-phosphoethanolamine (n-C18:1) + H2O -> sn-Glycero-3-phosphoethanolamine + H+ + octadecenoate (n-C18:1) | cytoplasm | 3.1.1.5 | BN1372_RS04655 or BN1372_RS10715 | -
Lysophospholipase L2 (2-acylglycerophosphoglycerol, n-C12:0) | 2-Acyl-sn-glycero-3-phosphoglycerol (n-C12:0) + H2O -> laurate + Glycerophosphoglycerol + H+ | cytoplasm | 3.1.1.5 | BN1372_RS10715 or BN1372_RS04655 | -
Lysophospholipase L2 (2-acylglycerophosphoglycerol, n-C14:0) | 2-Acyl-sn-glycero-3-phosphoglycerol (n-C14:0) + H2O -> Glycerophosphoglycerol + H+ + tetradecanoate (n-C14:0) | cytoplasm | 3.1.1.5 | BN1372_RS10715 or BN1372_RS04655 | -
Lysophospholipase L2 (2-acylglycerophosphoglycerol, n-C14:1) | 2-Acyl-sn-glycero-3-phosphoglycerol (n-C14:1) + H2O -> Glycerophosphoglycerol + H+ + tetradecenoate (n-C14:1) | cytoplasm | 3.1.1.5 | BN1372_RS10715 or BN1372_RS04655 | -
Lysophospholipase L2 (2-acylglycerophosphoglycerol, n-C16:0) | 2-Acyl-sn-glycero-3-phosphoglycerol (n-C16:0) + H2O -> Glycerophosphoglycerol + H+ + Hexadecanoate (n-C16:0) | cytoplasm | 3.1.1.5 | BN1372_RS04655 or BN1372_RS10715 | -
Lysophospholipase L2 (2-acylglycerophosphoglycerol, n-C16:1) | 2-Acyl-sn-glycero-3-phosphoglycerol (n-C16:1) + H2O -> Glycerophosphoglycerol + H+ + Hexadecenoate (n-C16:1) | cytoplasm | 3.1.1.5 | BN1372_RS10715 or BN1372_RS04655 | -
Lysophospholipase L2 (2-acylglycerophosphoglycerol, n-C18:0) | 2-Acyl-sn-glycero-3-phosphoglycerol (n-C18:0) + H2O -> Glycerophosphoglycerol + H+ + octadecanoate (n-C18:0) | cytoplasm | 3.1.1.5 | BN1372_RS04655 or BN1372_RS10715 | -
Lysophospholipase L2 (2-acylglycerophosphoglycerol, n-C18:1) | 2-Acyl-sn-glycero-3-phosphoglycerol (n-C18:1) + H2O -> Glycerophosphoglycerol + H+ + octadecenoate (n-C18:1) | cytoplasm | 3.1.1.5 | BN1372_RS04655 or BN1372_RS10715 | -
Malonyl-ACP synthase | Acetoacetyl-ACP + CO2 + CoA -> Acetyl-CoA + H+ + Malonyl-[acyl-carrier protein] | cytoplasm | - | BN1372_RS04140 | -

Genes: BN1372_RS07840, BN1372_RS03840, BN1372_RS08910, BN1372_RS05720, BN1372_RS05380, BN1372_RS07815, BN1372_RS03510, BN1372_RS03505, BN1372_RS08255, BN1372_RS10715, BN1372_RS04655, BN1372_RS04140, BN1372_RS05905, BN1372_RS09195, BN1372_RS09200